Tryptophan metabolism - Methanolobus zinderi
KEGG pathway mzi00380
Organism: Methanolobus zinderi (Prokaryotes > Archaea > Methanobacteriota > Methanolobus)
Derived from the reference map by orthology, which does not show that the pathway is active here.
Only part of this genome's gene assignments is listed here.
Class: Metabolism > Amino acid metabolism

Reactions:
- Indole-3-acetaldehyde => Indole-3-acetate. Indole-3-acetaldehyde + NAD+ + H2O <=> Indole-3-acetate + NADH + H+ (R02678, EC 1.2.1.3). Catalysed by aldehyde dehydrogenase (NAD+): HWN40_05365.
- Acetoacetyl-CoA => Acetyl-CoA. 2 Acetyl-CoA <=> CoA + Acetoacetyl-CoA (R00238, EC 2.3.1.9). Catalysed by acetyl-CoA C-acetyltransferase: HWN40_00690.
- 5-Hydroxyindoleacetaldehyde => 5-Hydroxyindoleacetate. 5-Hydroxyindoleacetaldehyde + NAD+ + H2O <=> 5-Hydroxyindoleacetate + H+ + NADH (R04903, EC 1.2.1.3). Catalysed by aldehyde dehydrogenase (NAD+): HWN40_05365.
